glycerol-3-phosphate shuttle

Organism: Saccharum spontaneum
Source: WildsugarcaneCyc enzyme list, placed on PMN pathways by enzyme name (computationally predicted pathway/genome database)

Identifier: PWY-6118
Synonyms: G3P shuttle; glycerol-3-P shuttle
Pathway class: Other
Linked pathways: glycerone phosphate -> glycolysis I (from glucose 6-phosphate)
Evidence in the reference record: computational, experimental
References: PMID 2719977

Summary (from the reference record of this pathway):
The rates of oxidation and reduction of NAD and NADH must be balanced for the continuation of both catabolism and anabolism. NADH, produced in the cytosol during glycolysis, need to be oxidized to NAD+. The net NADH oxidation process in the cell occurs primarily via mitochondrial respiration. However, NADH cannot traverse the inner mitochondrial membrane [PMID 16661409]. Therefore, cytosolic reducing equivalents must be transferred to the mitochondria through metabolite shuttles that operate between the two compartments. One such shuttle is the glycerol-3-phosphate shuttle (G3P shuttle). This shuttle involves the combined actions of a cytoplasmic glycerol-3-phosphate dehydrogenase (NAD+) (EC 1.1.1.8) and a FAD-dependent mitochondrial glycerol-3-phosphate dehydrogenase (EC 1.1.5.3). The cytosolic enzyme consumes NADH during the conversion of dihydroxyacetone phosphate to sn-glycerol-3-phosphate, which can pass through the permeable mitochondrial outer membrane. sn-glycerol-3-phosphate is then reoxidized to dihydroxyacetone phosphate at the outer surface of the inner mitochondrial membrane by the mitochondrial FAD-dependent enzyme, which donates the electrons to the mitochondrial quinone pool. The dihydroxyacetone phosphate is subsequently channeled back to the cytosol. The shuttle operates in yeast, animals and plants [PMID 16415206].

Reaction steps:
1. glycerone phosphate + NADH + H+ => sn-glycerol 3-phosphate + NAD+ (EC 1.1.1.8; 1.1.1.8-RXN)
   enzyme: glycerol 3-phosphate dehydrogenase, encoded by SSPON.03G0004260-1A, SSPON.03G0026980-1B, SSPON.03G0026990-1B, SSPON.07G0005050-1A, SSPON.02G0022210-1A, SSPON.03G0026980-2C, SSPON.03G0004260-1P, SSPON.03G0004260-2C, SSPON.02G0022210-2B, SSPON.03G0026980-3D, SSPON.02G0022210-1T, SSPON.02G0022210-3C, SSPON.02G0022210-4D
   enzyme: Glycerol-3-phosphate dehydrogenase, encoded by SSPON.05G0013810-1A, SSPON.05G0013810-2C, SSPON.05G0013810-3D
   follows step 2
2. an electron-transfer quinone + sn-glycerol 3-phosphate [in] => an electron-transfer quinol + glycerone phosphate [in] (EC 1.1.5.3; RXN-15745; location: inner membrane (sensu Gram-negative Bacteria))
   no enzyme is linked to this step in the database

Genes (16): SSPON.03G0004260-1A, SSPON.03G0026980-1B, SSPON.03G0026990-1B, SSPON.05G0013810-1A, SSPON.07G0005050-1A, SSPON.02G0022210-1A, SSPON.05G0013810-2C, SSPON.03G0026980-2C, SSPON.03G0004260-1P, SSPON.03G0004260-2C, SSPON.05G0013810-3D, SSPON.02G0022210-2B, SSPON.03G0026980-3D, SSPON.02G0022210-1T, SSPON.02G0022210-3C, SSPON.02G0022210-4D
